Taurine and hypotaurine metabolism - Sulfurospirillum deleyianum
KEGG pathway sdl00430
Organism: Sulfurospirillum deleyianum (Prokaryotes > Bacteria > Campylobacterota > Sulfurospirillum)
Genes are placed on KEGG's reference pathway by orthology. The organism may not use every step.
Class: Metabolism > Metabolism of other amino acids

Phosphate acetyltransferase-acetate kinase pathway, acetyl-CoA => acetate (module M00579, complete in this genome)
1. Acetyl-CoA <=> Acetyl phosphate. Acetyl-CoA + Orthophosphate <=> CoA + Acetyl phosphate (R00230, EC 2.3.1.8). Catalysed by phosphate acetyltransferase: Sdel_1045.
2. Acetyl phosphate <=> Acetate. ATP + Acetate <=> ADP + Acetyl phosphate (R00315, EC 2.7.2.1). Catalysed by acetate kinase: Sdel_1044.

Compounds on the reference map, across all species
Pyruvate; Acetyl-CoA; L-Glutamate; 2-Oxoglutarate; Acetate; L-Alanine; Acetaldehyde; Sulfite; L-Cysteine; Acetyl phosphate; Taurine; L-Cysteate; Hypotaurine; Sulfoacetaldehyde; 3-Sulfino-L-alanine; Cysteamine; Taurocyamine; N-Phosphotaurocyamine; Taurocholate; 2-Hydroxyethanesulfonate; 5-L-Glutamyl-taurine; Aminoacetaldehyde; Sulfoacetate; Sulfoacetyl-CoA

Modules complete in this genome
* Phosphate acetyltransferase-acetate kinase pathway, acetyl-CoA => acetate (M00579)

Related pathways
* Cysteine and methionine metabolism; Cyanoamino acid metabolism; Glutathione metabolism; Pyruvate metabolism; Sulfur metabolism
